# Lipid metabolism > glycerolipid metabolism > phosphatidylethanolamine biosynthesis > mitochondrial phosphatidylserine decarboxylation pathway > membrane juxtaposition-dependent route > MICOS complex > component Mic60

Organism: Spirodela polyrhiza
Source: MapMan bin assignment (MapMan store resource 545)

Genes assigned to this bin (2):
- spipo4g0013400
- spipo4g0013500

Identifier: 5.2.4.3.2.1.1
Parent bin: Lipid metabolism > glycerolipid metabolism > phosphatidylethanolamine biosynthesis > mitochondrial phosphatidylserine decarboxylation pathway > membrane juxtaposition-dependent route > MICOS complex
